Alanine, aspartate and glutamate metabolism - Haemophilus seminalis
KEGG pathway hsem00250
Organism: Haemophilus seminalis (Prokaryotes > Bacteria > other Gammaproteobacteria > Haemophilus)
Projected from a reference pathway through KEGG orthologs, so not all of it need apply to this organism.
Class: Metabolism > Amino acid metabolism

Reactions
  L-Glutamate <=> Ammonia + 2-Oxoglutarate. L-Glutamate + NADP+ + H2O <=> 2-Oxoglutarate + Ammonia + NADPH + H+ (R00248, EC 1.4.1.4). Catalysed by glutamate dehydrogenase (NADP+): gdhA (L3077_08465).
  L-Glutamate => L-Glutamine. ATP + L-Glutamate + Ammonia <=> ADP + Orthophosphate + L-Glutamine (R00253, EC 6.3.1.2). Catalysed by glutamine synthetase: glnA (L3077_03380).
  L-Glutamine => D-Glucosamine 6-phosphate. L-Glutamine + D-Fructose 6-phosphate <=> L-Glutamate + D-Glucosamine 6-phosphate (R00768, EC 2.6.1.16). Catalysed by glutamine---fructose-6-phosphate transaminase (isomerizing): glmS (L3077_00450).
  L-Glutamine => 5-Phosphoribosylamine. 5-Phosphoribosylamine + Diphosphate + L-Glutamate <=> L-Glutamine + 5-Phospho-alpha-D-ribose 1-diphosphate + H2O (R01072, EC 2.4.2.14). Catalysed by amidophosphoribosyltransferase: purF (L3077_08065).
  L-Alanine <=> Pyruvate. L-Alanine + 2-Oxoglutarate <=> Pyruvate + L-Glutamate (R00258, EC 2.6.1.2). Catalysed by alanine-synthesizing transaminase: L3077_04830.
  L-Aspartate <=> Oxaloacetate. L-Aspartate + 2-Oxoglutarate <=> Oxaloacetate + L-Glutamate (R00355, EC 2.6.1.1). Catalysed by aspartate aminotransferase: L3077_06780.
  L-Aspartate => L-Asparagine. ATP + L-Aspartate + Ammonia <=> AMP + Diphosphate + L-Asparagine (R00483, EC 6.3.1.1). Catalysed by aspartate--ammonia ligase: asnA (L3077_02275).
  L-Asparagine => L-Aspartate. L-Asparagine + H2O <=> L-Aspartate + Ammonia (R00485, EC 3.5.1.1). Catalysed by L-asparaginase: ansB (L3077_02710).
  L-Aspartate => Fumarate. L-Aspartate <=> Fumarate + Ammonia (R00490, EC 4.3.1.1). Catalysed by aspartate ammonia-lyase: aspA (L3077_00680).
  L-Aspartate => N6-(1,2-Dicarboxyethyl)-AMP. GTP + IMP + L-Aspartate <=> GDP + Orthophosphate + N6-(1,2-Dicarboxyethyl)-AMP (R01135, EC 6.3.4.4). Catalysed by adenylosuccinate synthase: purA (L3077_07595).
  N6-(1,2-Dicarboxyethyl)-AMP => Fumarate. N6-(1,2-Dicarboxyethyl)-AMP <=> Fumarate + AMP (R01083, EC 4.3.2.2). Catalysed by adenylosuccinate lyase: purB (L3077_01415).
  L-Aspartate => N-(L-Arginino)succinate. ATP + L-Citrulline + L-Aspartate <=> AMP + Diphosphate + N-(L-Arginino)succinate (R01954, EC 6.3.4.5). Catalysed by argininosuccinate synthase: argG (L3077_05420).
  N-(L-Arginino)succinate => Fumarate. N-(L-Arginino)succinate <=> Fumarate + L-Arginine (R01086, EC 4.3.2.1). Catalysed by argininosuccinate lyase: argH (L3077_01095).
